MapMan bin: Vesicle trafficking > post-Golgi trafficking > coat protein recruiting > ARF-GTPase activation > class II ARF-GAP protein
Species: Chenopodium quinoa
Database: MapMan bin assignment (PLAZA 5.0)
Identifier: 22.3.2.3.2
Parent bin: Vesicle trafficking > post-Golgi trafficking > coat protein recruiting > ARF-GTPase activation

Genes assigned to this bin (8):
LOC110693203 LOC110716438 LOC110732544 LOC110693538 AUR62043298 LOC110730182 LOC110706815 AUR62015604
